XMP biosynthesis via de novo pathway in Winogradskyella sediminis

Class: Purine metabolism. Proteins placed by automatic annotation (unreviewed entries).

Sub-pathway: XMP from IMP
Step 1 of 1: IMP dehydrogenase (EC 1.1.1.205). Genes: guaB (SAMN04489797_2954, A0A1H1WPF5)
  IMP + NAD(+) + H2O = XMP + NADH + H(+) [RHEA:11708]
